L-methionine biosynthesis via de novo pathway in Nothocercus nigrocapillus

Class: Amino-acid biosynthesis. Proteins placed by automatic annotation (unreviewed entries).

Sub-pathway: L-methionine from L-homocysteine (MetH route)
Step 1 of 1: methionine synthase (EC 2.1.1.13). Genes: Mtr (NOTNIG_R09617, A0A851THJ6)
  (6S)-5-methyl-5,6,7,8-tetrahydrofolate + L-homocysteine = (6S)-5,6,7,8-tetrahydrofolate + L-methionine [RHEA:11172]

Not placed at a step:
Other members. Genes: Bhmt (NOTNIG_R08934, A0A851SW51)
